Thiamine metabolism - Acidithiobacillus ferruginosus
KEGG pathway afer00730
Organism: Acidithiobacillus ferruginosus (Prokaryotes > Bacteria > other Pseudomonadota > Acidithiobacillus)
The steps and any description are KEGG's general ones. This genome's genes are matched to them by orthology.
Only part of this genome's gene assignments is listed here.
Class: Metabolism > Metabolism of cofactors and vitamins

## Reactions
* Thiamin monophosphate => Thiamin diphosphate. ATP + Thiamin monophosphate <=> ADP + Thiamin diphosphate (R00617, EC 2.7.4.16). Catalysed by thiamine-monophosphate kinase: thiL (HF292_005920).
